RNA processing > RNA modification > tRNA maturation > tRNA methylation > TRM6-TRM61 tRNA adenine-methyltransferase complex > component TRM61
Solanum lycopersicum, MapMan bin assignment (MapMan store resource 539)

Identifier: 16.2.4.12.1.1
Parent bin: RNA processing > RNA modification > tRNA maturation > tRNA methylation > TRM6-TRM61 tRNA adenine-methyltransferase complex

Genes assigned to this bin (1):
- Solyc06g053690
